One subsystem of AGORA2 Flavonifractor plautii ERR1022406, a genome-scale metabolic model of Flavonifractor plautii ERR1022406, version 2.01: 5 reactions and 10 genes.

1. glutamate racemase, EC 5.1.1.3
   D-Glutamate ⇌ L-glutamate  (cytosol)
   Genes: ERR1022406.contigs.RAST.CDS.4305
   MetaNetX MNXR31606

2. Glutamine Synthetase, EC 6.3.1.2
   ATP + L-glutamate + Ammonium → ADP + L-glutamine + H+ + phosphate  (cytosol)
   Genes: ERR1022406.contigs.RAST.CDS.1664 or ERR1022406.contigs.RAST.CDS.1629
   Rhea 16172; KEGG R00253; MetaNetX MNXR100024

3. glutaminase, EC 1.4.1.13, 1.4.7.1, 3.5.1.2, 3.5.1.38, 4.3.3.6, 6.3.4.2, 6.3.5.2, 6.3.5.4, 6.3.5.5
   L-glutamine + H2O → L-glutamate + Ammonium  (cytosol)
   Genes: ERR1022406.contigs.RAST.CDS.823
   Rhea 15892; KEGG R00256; MetaNetX MNXR100030

4. glutamate dehydrogenase (NADP), EC 1.4.1.4
   L-glutamate + H2O + NADP+ ⇌ 2-Oxoglutarate + H+ + NADPH + Ammonium  (cytosol)
   Genes: ERR1022406.contigs.RAST.CDS.3653
   MetaNetX MNXR82980

5. L-Glutamate:NADP+ oxidoreductase (transaminating), EC 1.4.1.13
   2 L-glutamate + NADP+ ⇌ 2-Oxoglutarate + L-glutamine + H+ + NADPH  (cytosol)
   Genes: ERR1022406.contigs.RAST.CDS.1666 and (ERR1022406.contigs.RAST.CDS.1319 or ERR1022406.contigs.RAST.CDS.1667 or ERR1022406.contigs.RAST.CDS.3810 or ERR1022406.contigs.RAST.CDS.2893)
   MetaNetX MNXR31609

Subsystem: Glutamate metabolism